Organism: Bos taurus

Inferred computationally, by protein orthology, from the curated human pathway; names of forms and residue numbers follow that pathway's proteins.

Steps in order:

(1) HAS1,2,3 mediate the polymerization and export of HA
UDP-GlcNAc [cytosol] + UDP-GlcA [cytosol] -> HA [extracellular region] + 2 UDP [cytosol] + 2 H+ [cytosol]
Catalysed by: HAS1,2,3:Mg2+ [plasma membrane], hyaluronan synthase activity (EC 2.4.1.212)
Activated by: UTP [extracellular region] | UDP-Glc [extracellular region]
Where:
  UDP-GlcNAc = UDP-N-acetyl-alpha-D-glucosamine(2-)
  UDP-GlcA = UDP-alpha-D-glucuronate(3-)
  HAS1,2,3:Mg2+ = complex of HAS1,2,3, Mg2+
  HAS1,2,3 = any of HAS1, HAS3 (DERPC), HAS2
  UDP-Glc = UDP-alpha-D-glucose(2-)
References, PMID: 24847057, 37769351, 9083017, 8798544, 28188289, 35355017, 8798477, 22343360
Follows, from another pathway: GlcNAc1P is dephosphorylated to UDP-N-acetyl-glucosamine; UDP-glucose is oxidised to UDP-glucuronate
Next: step 3, step 2
Leads on, in another pathway, to: CEMIP hydrolyzes HA; SPAM1 randomly cleaves HA

(2) Growing HA is extruded from the cell by ABCC5
HA polymer [cytosol] -> HA [extracellular region]
Catalysed by: ABCC5 [plasma membrane], transmembrane transporter activity
References, PMID: 25699059, 17540771

(3) Receptor-mediated uptake of HA
HA [extracellular region] + HARs [plasma membrane] + HYAL2 [plasma membrane] -> HA:HAR:HYAL2 [plasma membrane]
Catalysed by: HARs [plasma membrane], cargo receptor activity
Where:
  HARs = any of CD44, HMMR, LYVE1, STAB2(1136-2551)
  HA:HAR:HYAL2 = complex of HA, HARs, HYAL2
References, PMID: 1426053, 15208308, 10037799, 1703543, 9601098, 18434317, 17145755, 8890751
Follows, from another pathway: CEMIP hydrolyzes HA; SPAM1 randomly cleaves HA
Leads on, in another pathway, to: HA:HAR:HYAL2 binds to SLC9A1:p-CHP:Ca2+; HYAL2 hydrolyses HA into 20kDa fragments

Members (sub-pathways included) (20): ABCC5, CD44, CEMIP, CHP1, DERPC, F1MHK2, GUSB, HAS1, HAS2, HEXA, HEXB, HMMR, HYAL1, HYAL2, HYAL3, HYAL4, LOC509761, LYVE1, SLC17A5, STAB2

Name of the pathway: Hyaluronan metabolism
Reactome R-BTA-2142845; GO: hyaluronan metabolic process (GO:0030212)

Parent pathway: Glycosaminoglycan metabolism
Child pathways:
- Hyaluronan degradation

References, PMID: 19442142, 10930435, 15229478